LPS core biosynthesis in Prosthecomicrobium pneumaticum

Class: Bacterial outer membrane biogenesis. Proteins placed by automatic annotation (unreviewed entries).

Member: D-glycero-beta-D-manno-heptose 1-phosphate adenylyltransferase (EC 2.7.7.70); D-glycero-beta-D-manno-heptose-7-phosphate kinase (EC 2.7.1.167). Genes: hldE (GGQ63_000638, A0A7W9CTG6)
  D-glycero-beta-D-manno-heptose 1-phosphate + ATP + H(+) = ADP-D-glycero-beta-D-manno-heptose + diphosphate [RHEA:27465]
  D-glycero-beta-D-manno-heptose 7-phosphate + ATP = D-glycero-beta-D-manno-heptose 1,7-bisphosphate + ADP + H(+) [RHEA:27473]
Member: lipid IVA 3-deoxy-D-manno-octulosonic acid transferase (EC 2.4.99.12). Genes: GGQ63_001160 (A0A7W9CUF2)
  lipid IVA (E. coli) + CMP-3-deoxy-beta-D-manno-octulosonate = alpha-Kdo-(2->6)-lipid IVA (E. coli) + CMP + H(+) [RHEA:28066]
